Organism: Petunia axillaris
Source: MapMan bin assignment (PLAZA 5.0)

Genes assigned to this bin (1):
- Peaxi162Scf00107g01320

MapMan bin: Protein biosynthesis > ribosome biogenesis > large ribosomal subunit (LSU) > LSU processome > pre-60S ribosomal subunit nuclear assembly > regulatory GTPase (NUG1/NSN1)
Identifier: 17.1.2.2.1.9
Parent bin: Protein biosynthesis > ribosome biogenesis > large ribosomal subunit (LSU) > LSU processome > pre-60S ribosomal subunit nuclear assembly
